Glycerolipid metabolism - Stenella coeruleoalba (striped dolphin)
KEGG pathway scoo00561
Organism: Stenella coeruleoalba (striped dolphin)
Derived from the reference map by orthology, which does not show that the pathway is active here.
Only part of this genome's gene assignments is listed here.
Class: Metabolism > Lipid metabolism

[Acylglycerol degradation (module M00098, complete in this genome)]
Step 1: Triacylglycerol => 1,2-Diacyl-sn-glycerol. Triacylglycerol + H2O <=> 1,2-Diacyl-sn-glycerol + Fatty acid (R02250, EC 3.1.1.3). Catalysed by pancreatic triacylglycerol lipase: ACYUVP_000098 (307174825); pancreatic lipase-related protein 1: ACYUVP_000096 (307174823); pancreatic lipase-related protein 2: ACYUVP_000097 (307174824); patatin-like phospholipase domain-containing protein 2: PNPLA2 (307190643); endothelial lipase: LIPG (307196931).
Step 2: 1,2-Diacyl-sn-glycerol => 1-Acylglycerol. 1,2-Diacyl-sn-glycerol + H2O <=> 1-Acylglycerol + Fatty acid (R02687, EC 3.1.1.3). Catalysed by pancreatic triacylglycerol lipase: ACYUVP_000098; pancreatic lipase-related protein 1: ACYUVP_000096; pancreatic lipase-related protein 2: ACYUVP_000097; patatin-like phospholipase domain-containing protein 2: PNPLA2; endothelial lipase: LIPG.
Step 3: 1-Acylglycerol => Glycerol. 1-Acylglycerol + H2O <=> Glycerol + Fatty acid (R01351, EC 3.1.1.23). Catalysed by abhydrolase domain-containing protein 16A: ABHD16A (307193196).

[Triacylglycerol biosynthesis (module M00089, partly present)]
Step 1: sn-Glycerol 3-phosphate => 1-Acyl-sn-glycerol 3-phosphate. Reaction R00851.
Step 2: 1-Acyl-sn-glycerol 3-phosphate => Phosphatidate. Phosphatidate + CoA <=> 1-Acyl-sn-glycerol 3-phosphate + Acyl-CoA (R02241, EC 2.3.1.51). Catalysed by lysophosphatidic acid acyltransferase / lysophosphatidylinositol acyltransferase: AGPAT3 (307187321); lysophosphatidiate acyltransferase: AGPAT5 (307179744).
Step 3: Phosphatidate => 1,2-Diacyl-sn-glycerol. Phosphatidate + H2O <=> 1,2-Diacyl-sn-glycerol + Orthophosphate (R02239, EC 3.1.3.4). Catalysed by phospholipid phosphatase: PLPP2 (307184186), PLPP1 (307184681), PLPP3 (307188083); phosphatidate phosphatase LPIN: LPIN1 (307196502), LPIN2 (307196905), LPIN3 (307199029); diacylglycerol diphosphate phosphatase / phosphatidate phosphatase: PLPP4 (307175413), PLPP5 (307179602).
Step 4: 1,2-Diacyl-sn-glycerol => Triacylglycerol. Triacylglycerol + CoA <=> 1,2-Diacyl-sn-glycerol + Acyl-CoA (R02251, EC 2.3.1.20). Catalysed by diacylglycerol O-acyltransferase 2: DGAT2 (307190806).

[Further reactions]
  1-Acylglycerol => 1,2-Diacyl-sn-glycerol. Acyl-CoA + 1-Acylglycerol <=> CoA + 1,2-Diacyl-sn-glycerol (R03755, EC 2.3.1.22). Catalysed by 2-acylglycerol O-acyltransferase 2: MOGAT2 (307190805); 2-acylglycerol O-acyltransferase 1: MOGAT1 (307188105); DGAT1/2-independent enzyme synthesizing storage lipids: TMEM68 (307176336).
  1,2-Diacyl-sn-glycerol => Phosphatidate. ATP + 1,2-Diacyl-sn-glycerol <=> ADP + Phosphatidate (R02240, EC 2.7.1.107). Catalysed by diacylglycerol kinase (ATP): DGKH (307176682), DGKE (307177411), DGKK (307180343), DGKQ (307185703), DGKG (307187266), DGKD (307187716), DGKZ (307191083), DGKI (307191159), DGKB (307192071), DGKA (307194955).
  Digalactosyl-diacylglycerol => 1,2-Diacyl-3-beta-D-galactosyl-sn-glycerol. Digalactosyl-diacylglycerol + H2O <=> 1,2-Diacyl-3-beta-D-galactosyl-sn-glycerol + D-Galactose (R04470, EC 3.2.1.22). Catalysed by alpha-galactosidase: GLA (307180353).
  1-Acylglycerol => 1,2-Diacyl-sn-glycerol. 2,3-Dehydroacyl-CoA + 1-Acylglycerol <=> CoA + 1,2-Diacyl-sn-glycerol (R03756, EC 2.3.1.22). Catalysed by 2-acylglycerol O-acyltransferase 2: MOGAT2; 2-acylglycerol O-acyltransferase 1: MOGAT1; DGAT1/2-independent enzyme synthesizing storage lipids: TMEM68.
  Glycerone => Glycerone phosphate. ATP + Glycerone <=> ADP + Glycerone phosphate (R01011, EC 2.7.1.29). Catalysed by triose/dihydroxyacetone kinase / FAD-AMP lyase (cyclizing): TKFC (307189896).
  Glycerol <=> D-Glyceraldehyde. Glycerol + NAD+ <=> D-Glyceraldehyde + NADH + H+ (R01036, EC 1.1.1.21). Catalysed by aldehyde reductase: ACYUVP_017106 (307191833).
  D-Glyceraldehyde <=> D-Glycerate. D-Glyceraldehyde + NAD+ + H2O <=> D-Glycerate + NADH + H+ (R01752, EC 1.2.1.3). Catalysed by aldehyde dehydrogenase family 9 member A1: ALDH9A1 (307190303).
  D-Glycerate => 2-Phospho-D-glycerate. D-Glycerate + ATP <=> 2-Phospho-D-glycerate + ADP (R08572, EC 2.7.1.165). Catalysed by glycerate 2-kinase: GLYCTK (307193234).
  Glycerol <=> D-Glyceraldehyde. Glycerol + NADP+ <=> D-Glyceraldehyde + NADPH + H+ (R01041, EC 1.1.1.2, 1.1.1.21). Catalysed by alcohol dehydrogenase (NADP+): AKR1A1 (307177099); aldehyde reductase: ACYUVP_017106.

[Modules complete in this genome]
  Acylglycerol degradation (M00098)
